Pathway: mRNA surveillance pathway - Thermococcus nautili
KEGG pathway tnu03015
Organism: Thermococcus nautili (Prokaryotes > Archaea > Methanobacteriota > Thermococcus)
Derived from the reference map by orthology, which does not show that the pathway is active here.
Class: Genetic Information Processing > Translation

The mRNA surveillance pathway is a quality control mechanism that detects and degrades abnormal mRNAs. These pathways include nonsense-mediated mRNA decay (NMD), nonstop mRNA decay (NSD), and no-go decay (NGD). NMD is a mechanism that eliminates mRNAs containing premature translation-termination codons (PTCs). In vertebrates, PTCs trigger efficient NMD when located upstream of an exon junction complex (EJC). Upf3, together with Upf1 and Upf2, may signal the presence of the PTC to the 5'end of the transcript, resulting in decapping and rapid exonucleolytic digestion of the mRNA. In the NSD pathway, which targets mRNAs lacking termination codons, the ribosome is believed to translate through the 3' untranslated region and stall at the end of the poly(A) tail. NSD involves an eRF3-like protein, Ski7p, which is hypothesized to bind the empty A site of the ribosome and recruit the exosome to degrade the mRNA from the 3' end. NGD targets mRNAs with stalls in translation elongation for endonucleolytic cleavage in a process involving the Dom34 and Hbs1 proteins.

Genes:
- BD01_0412: Peptide chain release factor 1 (eRF1) [K03265]
- BD01_0758: putative RNA-binding protein [K06965]
